L-serine biosynthesis in Stentor coeruleus

Class: Amino-acid biosynthesis. Proteins placed by automatic annotation (unreviewed entries).

Sub-pathway: L-serine from 3-phospho-D-glycerate
Step 2 of 3: phosphoserine transaminase (EC 2.6.1.52). Genes: SteCoe_36144 (A0A1R2AR34), SteCoe_23523 (A0A1R2BJP7), SteCoe_23522 (A0A1R2BK38), SteCoe_1973 (A0A1R2D0L7), SteCoe_1972 (A0A1R2D0N3)
  O-phospho-L-serine + 2-oxoglutarate = 3-phosphooxypyruvate + L-glutamate [RHEA:14329]
  4-(phosphooxy)-L-threonine + 2-oxoglutarate = (R)-3-hydroxy-2-oxo-4-phosphooxybutanoate + L-glutamate [RHEA:16573]
